External stimuli response > pathogen > pattern-triggered immunity (PTI) network > bacterial elicitor response > FLS2-BAK1 flagellin receptor complex
Brachypodium distachyon, MapMan bin assignment (PLAZA 5.0)

Identifier: 26.9.1.1.1
Parent bin: External stimuli response > pathogen > pattern-triggered immunity (PTI) network > bacterial elicitor response
Child terms with annotated genes: External stimuli response > pathogen > pattern-triggered immunity (PTI) network > bacterial elicitor response > FLS2-BAK1 flagellin receptor complex > flagellin receptor protein kinase component (FLS2) (1); External stimuli response > pathogen > pattern-triggered immunity (PTI) network > bacterial elicitor response > FLS2-BAK1 flagellin receptor complex > co-receptor kinase component (BAK1) (3); External stimuli response > pathogen > pattern-triggered immunity (PTI) network > bacterial elicitor response > FLS2-BAK1 flagellin receptor complex > dynamically associated protein kinase (BIK1) (4)

External stimuli response > pathogen > pattern-triggered immunity (PTI) network > bacterial elicitor response > FLS2-BAK1 flagellin receptor complex > flagellin receptor protein kinase component (FLS2) (1):
- LOC100837235 (LRR receptor-like serine/threonine-protein kinase FLS2)

External stimuli response > pathogen > pattern-triggered immunity (PTI) network > bacterial elicitor response > FLS2-BAK1 flagellin receptor complex > co-receptor kinase component (BAK1) (3):
- LOC100837196 (LRR receptor kinase SERK2)
- LOC100834508 (LRR receptor kinase BAK1)
- LOC100843313 (LRR receptor kinase SERK2)

External stimuli response > pathogen > pattern-triggered immunity (PTI) network > bacterial elicitor response > FLS2-BAK1 flagellin receptor complex > dynamically associated protein kinase (BIK1) (4):
LOC100830970 LOC100836500 LOC100841734 LOC104582774
